PSMD5
Organism: Homo sapiens
Evidence: text mining, prediction, high-throughput screens or automatic expansion of pathway diagrams; not curated as such by hand
Identifier: Q16401
Protein name: 26S proteasome non-ATPase regulatory subunit 5

Text-mined or predicted regulation:
- Transcription factors without a cited paper, each regulates transcription of PSMD5: BRCA1, GTF2B, SETDB1, TAF1, TBP, YY1, ZBTB33 [ENCODE-proximal]; E2F4, FOXP1, TFAP2C, ZNF263 [PAZAR, DoRothEA confidence D]; ETS1 [ENCODE-proximal, PAZAR, DoRothEA confidence D]; FOXA1 [JASPAR, PAZAR, DoRothEA confidence C]; MYC [RegNetwork, TRED, DoRothEA confidence D]